MapMan bin: Protein homeostasis > ubiquitin-proteasome system > ubiquitin-fold protein conjugation > Cullin-based ubiquitylation complexes > CUL4-DDB1 E3 ubiquitin ligase complexes > substrate adaptor activities > substrate adaptor (OZS3)
Species: Amborella trichopoda
Database: MapMan bin assignment (PLAZA 5.0)
Identifier: 19.2.2.8.3.4.1
Parent bin: Protein homeostasis > ubiquitin-proteasome system > ubiquitin-fold protein conjugation > Cullin-based ubiquitylation complexes > CUL4-DDB1 E3 ubiquitin ligase complexes > substrate adaptor activities

Genes assigned to this bin (1):
- ATR0751G065
